One subsystem of Path2Models BMID000000142267, a genome-scale metabolic model of Modestobacter marinus: 4 reactions and 6 genes.
The model assigns no subsystems; reactions are grouped by the KEGG pathway of their KEGG reaction, so a group may be only a fragment of its pathway. Arrows are two-way because the pipeline did not curate directions.

1. Urea amidohydrolase, EC 3.5.1.5
   2 H(+) + urea + H2O <=> CO(2) + 2 NH4(+)  (intracellular)
   Genes: MODMU_0197 or MODMU_0199

2. 4-(ethylamino)-2-hydroxy-6-(isopropylamino)-1,3,5-triazine ethylaminohydrolase, EC 3.5.99.3
   H2O + 4-amino-6-chloro-1,3,5-triazin-2-ol <=> 2 H(+) + ammelide + Cl(-)  (intracellular)
   Genes: MODMU_0210 or MODMU_1492 or MODMU_1498

3. 4-(Ethylamino)-2-hydroxy-6-(isopropylamino)-1,3,5-triazine ethylaminohydrolase, EC 3.5.99.3
   H(+) + 4-ethylamino-6-isopropylamino-1,3,5-triazin-2-ol + H2O <=> N-isopropylammelide + ethylamine  (intracellular)
   Genes: MODMU_0210 or MODMU_1492 or MODMU_1498

4. Cyanuric acid amidohydrolase, EC 3.5.2.15
   H(+) + biuret + bicarbonate <=> cyanuric acid + 2 H2O  (intracellular)
   Genes: MODMU_0176

Genes: MODMU_0197, MODMU_0199, MODMU_0210, MODMU_1492, MODMU_1498, MODMU_0176

Subsystem: Atrazine degradation